# Phytohormone action > auxin > perception and signal transduction > signal mediator (ARF7/ARF19)

Organism: Secale cereale
Source: MapMan bin assignment (PLAZA 5.0)

Genes assigned to this bin (5):
- GWHGASIY020148
- GWHGASIY020158
- GWHGASIY021186
- GWHGASIY021219
- GWHGASIY031060

Identifier: 11.2.2.4
Parent bin: Phytohormone action > auxin > perception and signal transduction
